7-cyano-7-deazaguanine biosynthesis in Flavobacterium petrolei

Class: Purine metabolism. Proteins placed by automatic annotation (unreviewed entries).

Member: 6-carboxytetrahydropterin synthase (EC 4.1.2.50). Genes: DR871_011785 (A0A482TK68), DR871_002965 (A0A482U2P0)
  7,8-dihydroneopterin 3'-triphosphate + H2O = 6-carboxy-5,6,7,8-tetrahydropterin + triphosphate + acetaldehyde + 2 H(+) [RHEA:27966]
Member: 7-carboxy-7-deazaguanine synthase (EC 4.3.99.3). Genes: queE (DR871_006410, A0A482U4Q1)
  6-carboxy-5,6,7,8-tetrahydropterin + H(+) = 7-carboxy-7-carbaguanine + NH4(+) [RHEA:27974]
